MapMan bin: Nucleotide metabolism > pyrimidines > salvage pathway > uridine/cytidine kinase (UCK)
Species: Carpinus fangiana
Database: MapMan bin assignment (PLAZA 5.0)
Identifier: 6.2.2.1
Parent bin: Nucleotide metabolism > pyrimidines > salvage pathway

Genes assigned to this bin (4):
Cfa024484, Cfa007241, Cfa018838, Cfa021901
